# Virion - Herpesvirus - Maylandia zebra (zebra mbuna)
KEGG pathway mze03266
Organism: Maylandia zebra (zebra mbuna) (Eukaryotes > Animals > Fishes > other Teleostei)
The steps and any description are KEGG's general ones. This genome's genes are matched to them by orthology.
Class: Genetic Information Processing > Information processing in viruses

Genes:
ide (101464415): insulin-degrading enzyme isoform X1 [K01408; EC 3.4.24.56]
101465473: insulin-degrading enzyme [K01408; EC 3.4.24.56]
101463837: tumor necrosis factor receptor superfamily member 14 isoform X1 [K05152]
101474867: tumor necrosis factor receptor superfamily member 14 [K05152]
101482032: tumor necrosis factor receptor superfamily member 14 isoform X1 [K05152]
101483010: tumor necrosis factor receptor superfamily member 14 [K05152]
101483435: tumor necrosis factor receptor superfamily member 5 isoform X1 [K05152]
101484190: tumor necrosis factor receptor superfamily member 14 isoform X1 [K05152]
101486517: tumor necrosis factor receptor superfamily member 5 isoform X1 [K05152]
112429656: tumor necrosis factor receptor superfamily member 5-like isoform X1 [K05152]
112430341: tumor necrosis factor receptor superfamily member 5-like [K05152]
112434364: tumor necrosis factor receptor superfamily member 5-like [K05152]
112436375: tumor necrosis factor receptor superfamily member 5-like isoform X1 [K05152]
112436376: tumor necrosis factor receptor superfamily member 5-like isoform X1 [K05152]
101479914: poliovirus receptor homolog [K06081]
101480215: nectin-4 [K06081]
nectin1b (101481860): nectin 1b isoform X3 [K06081]
nectin1a (101487301): nectin 1a [K06081]
143412321: nectin-4-like [K06081]
101474604: integrin alpha-5 [K06484]
itga5 (101480709): integrin alpha-5 [K06484]
itgb3a (101467289): integrin beta-3a [K06493]
itgb3b (101471236): integrin beta-3b [K06493]
si:ch73-22o12.1 (101472823): poliovirus receptor isoform X1 [K06531]
pvrl2l (101487351): PVR cell adhesion molecule related 2 like isoform X1 [K06531]
igf2r (101469073): cation-independent mannose-6-phosphate receptor [K06564]
